Glyoxylate cycle in Hydromonas duriensis

Class: Carbohydrate metabolism. Proteins placed by automatic annotation (unreviewed entries).

Sub-pathway: (S)-malate from isocitrate
Step 2 of 2: malate synthase (EC 2.3.3.9). Genes: DFR44_1101 (A0A4R6Y7N4)
  glyoxylate + acetyl-CoA + H2O = (S)-malate + CoA + H(+) [RHEA:18181]
